Phosphatidylethanolamine biosynthesis in Desulfosudis oleivorans Hxd3

Class: Phospholipid metabolism. Proteins placed by automatic annotation (unreviewed entries).

Sub-pathway: phosphatidylethanolamine from CDP-diacylglycerol
Step 2 of 2: phosphatidylserine decarboxylase (EC 4.1.1.65). Genes: psd (Dole_2217, A8ZUI9)
  a 1,2-diacyl-sn-glycero-3-phospho-L-serine + H(+) = a 1,2-diacyl-sn-glycero-3-phosphoethanolamine + CO2 [RHEA:20828]
